One subsystem of AGORA2 Bifidobacterium longum ERR2221141, a genome-scale metabolic model of Bifidobacterium longum ERR2221141, version 2.01: 110 reactions and 8 genes.

reaction | equation | compartment | EC | gene rule | PMID
myristoyl-1-acylglycerol-3-phosphate O-acyltransferase | 1-tetradecanoyl-sn-glycerol 3-phosphate + Tetradecanoyl-CoA (n-C14:0CoA) => CoA + 1,2-ditetradecanoyl-sn-glycerol 3-phosphate | cytosol | 2.3.1.51 | ERR2221141.contigs.RAST.CDS.1659 or ERR2221141.contigs.RAST.CDS.388 | -
CDP-diacylglycerol synthetase (n-C14:0) | CTP + H+ + 1,2-ditetradecanoyl-sn-glycerol 3-phosphate => CDP-1,2-ditetradecanoylglycerol + Diphosphate | cytosol | 2.7.7.41 | ERR2221141.contigs.RAST.CDS.125 | -
Phosphatidylglycerol synthase (n-C14:0) | CDP-1,2-ditetradecanoylglycerol + Glycerol 3-phosphate => CMP + H+ + Phosphatidylglycerophosphate (ditetradecanoyl, n-C14:0) | cytosol | 2.7.8.5 | ERR2221141.contigs.RAST.CDS.1048 or ERR2221141.contigs.RAST.CDS.373 | -
palmitoyl-1-acylglycerol-3-phosphate O-acyltransferase | 1-hexadecanoyl-sn-glycerol 3-phosphate + Palmitoyl-CoA (n-C16:0CoA) => CoA + 1,2-dihexadecanoyl-sn-glycerol 3-phosphate | cytosol | 2.3.1.51 | ERR2221141.contigs.RAST.CDS.388 or ERR2221141.contigs.RAST.CDS.1659 | -
CDP-diacylglycerol synthetase (n-C16:0) | CTP + H+ + 1,2-dihexadecanoyl-sn-glycerol 3-phosphate => CDP-1,2-dihexadecanoylglycerol + Diphosphate | cytosol | 2.7.7.41 | ERR2221141.contigs.RAST.CDS.125 | -
Phosphatidylglycerol synthase (n-C16:0) | CDP-1,2-dihexadecanoylglycerol + Glycerol 3-phosphate => CMP + H+ + Phosphatidylglycerophosphate (dihexadecanoyl, n-C16:0) | cytosol | 2.7.8.5 | ERR2221141.contigs.RAST.CDS.373 or ERR2221141.contigs.RAST.CDS.1048 | -
anteisopentadecanoyl-1-acylglycerol-3-phosphate O-acyltransferase | 1-anteisopentadecanoyl-sn-glycerol 3-phosphate (12-methyl-tetradecanoyl, anteiso-C15) + fa4coa,Anteiso-C15:0 CoA Anteisopentadecanoyl-CoA => CoA + H+ + 1,2-dianteisopentadecanoyl-sn-glycerol 3-phosphate (12-methyl-tetradecanoyl, anteiso-C15) | cytosol | 2.3.1.51 | ERR2221141.contigs.RAST.CDS.1659 or ERR2221141.contigs.RAST.CDS.388 | -
anteisopentadecanoyl-phosphatidate cytidylyltransferase | CTP + H+ + 1,2-dianteisopentadecanoyl-sn-glycerol 3-phosphate (12-methyl-tetradecanoyl, anteiso-C15) => CDP-1,2-dianteisopentadecanoylglycerol (12-methyl-tetradecanoyl, anteiso-C15) + Diphosphate | cytosol | 2.7.7.41 | ERR2221141.contigs.RAST.CDS.125 | -
anteisopentadecanoyl-CDPdiacylglycerolsn-glycerol-3-phosphate 3-phosphatidyltransferase | CDP-1,2-dianteisopentadecanoylglycerol (12-methyl-tetradecanoyl, anteiso-C15) + Glycerol 3-phosphate => CMP + H+ + Phosphatidylglycerophosphate (12-methyl-tetradecanoyl, anteiso-C15) | cytosol | 2.7.8.5 | ERR2221141.contigs.RAST.CDS.1048 or ERR2221141.contigs.RAST.CDS.373 | -
isotetradecanoyl-1-acylglycerol-3-phosphate O-acyltransferase | 1-isotetradecanoyl-sn-glycerol 3-phosphate (12-methyl-tridecanoyl, iso-C14) + fa1coa,Iso-C14:0 CoA Isotetradecanoyl-CoA => CoA + H+ + 1,2-diisotetradecanoyl-sn-glycerol 3-phosphate (12-methyl-tridecanoyl, iso-C14) | cytosol | 2.3.1.51 | ERR2221141.contigs.RAST.CDS.388 or ERR2221141.contigs.RAST.CDS.1659 | -
isotetradecanoyl-phosphatidate cytidylyltransferase | CTP + H+ + 1,2-diisotetradecanoyl-sn-glycerol 3-phosphate (12-methyl-tridecanoyl, iso-C14) => CDP-1,2-diisotetradecanoylglycerol (12-methyl-tridecanoyl, iso-C14) + Diphosphate | cytosol | 2.7.7.41 | ERR2221141.contigs.RAST.CDS.125 | -
isotetradecanoyl-CDPdiacylglycerolsn-glycerol-3-phosphate 3-phosphatidyltransferase | CDP-1,2-diisotetradecanoylglycerol (12-methyl-tridecanoyl, iso-C14) + Glycerol 3-phosphate => CMP + H+ + Phosphatidylglycerophosphate (12-methyltridecanoyl, iso-C14) | cytosol | 2.7.8.5 | ERR2221141.contigs.RAST.CDS.1048 or ERR2221141.contigs.RAST.CDS.373 | -
isopentadecanoyl-1-acylglycerol-3-phosphate O-acyltransferase | 1-isopentadecanoyl-sn-glycerol 3-phosphate (13-methyl-tetradecanoyl, iso-C15) + fa3coa,Iso-C15:0 CoA Isopentadecanoyl-CoA => CoA + H+ + 1,2-diisopentadecanoyl-sn-glycerol 3-phosphate (13-methyl-tetradecanoyl, iso-C15) | cytosol | 2.3.1.51 | ERR2221141.contigs.RAST.CDS.388 or ERR2221141.contigs.RAST.CDS.1659 | -
isopentadecanoyl-phosphatidate cytidylyltransferase | CTP + H+ + 1,2-diisopentadecanoyl-sn-glycerol 3-phosphate (13-methyl-tetradecanoyl, iso-C15) => CDP-1,2-diisopentadecanoylglycerol (13-methyl-tetradecanoyl, iso-C15) + Diphosphate | cytosol | 2.7.7.41 | ERR2221141.contigs.RAST.CDS.125 | -
isopentadecanoyl-CDPdiacylglycerolsn-glycerol-3-phosphate 3-phosphatidyltransferase | CDP-1,2-diisopentadecanoylglycerol (13-methyl-tetradecanoyl, iso-C15) + Glycerol 3-phosphate => CMP + H+ + Phosphatidylglycerophosphate (13-methyltetradecanoyl, iso-C15) | cytosol | 2.7.8.5 | ERR2221141.contigs.RAST.CDS.373 or ERR2221141.contigs.RAST.CDS.1048 | -
isohexadecanoyl-1-acylglycerol-3-phosphate O-acyltransferase | 1-isohexadecanoyl-sn-glycerol 3-phosphate (14-methyl-pentadecanoyl, iso-C16) + fa6coa,Iso-C16:0 CoA Isohexadecanoyl-CoA => CoA + H+ + 1,2-diisohexadecanoyl-sn-glycerol 3-phosphate (14-methyl-pentadecanoyl, iso-C16) | cytosol | 2.3.1.51 | ERR2221141.contigs.RAST.CDS.388 or ERR2221141.contigs.RAST.CDS.1659 | -
isohexadecanoyl-phosphatidate cytidylyltransferase | CTP + H+ + 1,2-diisohexadecanoyl-sn-glycerol 3-phosphate (14-methyl-pentadecanoyl, iso-C16) => CDP-1,2-diisohexadecanoylglycerol (14-methyl-pentadecanoyl, iso-C16) + Diphosphate | cytosol | 2.7.7.41 | ERR2221141.contigs.RAST.CDS.125 | -
isohexadecanoyl-CDPdiacylglycerolsn-glycerol-3-phosphate 3-phosphatidyltransferase | CDP-1,2-diisohexadecanoylglycerol (14-methyl-pentadecanoyl, iso-C16) + Glycerol 3-phosphate => CMP + H+ + Phosphatidylglycerophosphate (14-methylpentadecanoyl, iso-C16) | cytosol | 2.7.8.5 | ERR2221141.contigs.RAST.CDS.373 or ERR2221141.contigs.RAST.CDS.1048 | -
1-tetradecanoyl-sn-glycerol 3-phosphate O-acyltransferase (n-C12:0) | 1-acyl-sn-glycerol 3-phosphate(2-) + Dodecanoyl-ACP (n-C12:0ACP) => acyl carrier protein + 1,2-didodecanoyl-sn-glycerol 3-phosphate | cytosol | 2.3.1.51 | ERR2221141.contigs.RAST.CDS.1659 or ERR2221141.contigs.RAST.CDS.388 | -
2-methylbutanoyl-CoA[acyl-carrier-protein] transferase | 2-methylbutanoyl-CoA(4-) + acyl carrier protein <=> 2-methylbutanoyl-ACP,2-methylbutyryl-ACP + CoA | cytosol | 2.3.1.180 | - | -
14-methyl-hexa-decanoyl-ACP[acyl-carrier-protein] transferase | 14-methyl-hexa-decanoyl-ACP + CoA <=> acyl carrier protein + fa12coa,Anteiso-C17:0 CoA Anteisoheptadecanoyl-CoA | cytosol | 2.3.1.180 | - | -
15-methyl-hexa-decanoyl-ACP[acyl-carrier-protein] transferase | 15-methyl-hexa-decanoyl-ACP + CoA <=> acyl carrier protein + fa11coa, Iso-C17:0 CoA Isoheptadecanoyl-CoA | cytosol | 2.3.1.180 | - | -
3-methylbutanoyl-CoA[acyl-carrier-protein] transferase | acyl carrier protein + Isovaleryl-CoA <=> 3-methylbutanoyl-ACP,isovaleryl-ACP + CoA | cytosol | 2.3.1.180 | - | -
stearyl-ACP[acyl-carrier-protein] transferase | CoA + Octadecanoyl-ACP (n-C18:0ACP) <=> acyl carrier protein + Stearoyl-CoA (n-C18:0CoA) | cytosol | 2.3.1.180 | - | -
stearoyl-1-acylglycerol-3-phosphate O-acyltransferase | 1-octadecanoyl-sn-glycerol 3-phosphate + Stearoyl-CoA (n-C18:0CoA) => CoA + 1,2-dioctadecanoyl-sn-glycerol 3-phosphate | cytosol | 2.3.1.51 | ERR2221141.contigs.RAST.CDS.388 or ERR2221141.contigs.RAST.CDS.1659 | -
CDP-diacylglycerol synthetase (n-C18:0) | CTP + H+ + 1,2-dioctadecanoyl-sn-glycerol 3-phosphate => CDP-1,2-dioctadecanoylglycerol + Diphosphate | cytosol | 2.7.7.41 | ERR2221141.contigs.RAST.CDS.125 | -
Phosphatidylglycerol synthase (n-C18:0) | CDP-1,2-dioctadecanoylglycerol + Glycerol 3-phosphate => CMP + H+ + Phosphatidylglycerophosphate (dioctadecanoyl, n-C18:0) | cytosol | 2.7.8.5 | ERR2221141.contigs.RAST.CDS.373 or ERR2221141.contigs.RAST.CDS.1048 | -
phosphatidylglycerol phosphate phosphatase (n-C18:0) | H2O + Phosphatidylglycerophosphate (dioctadecanoyl, n-C18:0) => Phosphatidylglycerol (dioctadecanoyl, n-C18:0) + phosphate | cytosol | 3.1.3.27 | - | -
stearoyl-cardiolipin synthase | 2 Phosphatidylglycerol (dioctadecanoyl, n-C18:0) <=> cardiolipin (tetraoctadecanoyl, n-C18:0) + Glycerol | cytosol | 2.7.8.- | - | -
anteisoheptadecanoyl-cardiolipin synthase | 2 Phosphatidylglycerol (14-methyl-hexadecanoyl, anteiso-C17) <=> cardiolipin (14-methyl-hexadecanoyl, anteiso-C17) + Glycerol | cytosol | 2.7.8.- | - | -
isoheptadecanoyl-cardiolipin synthase | 2 Phosphatidylglycerol (15-methyl-hexadecanoyl, iso-C17) <=> cardiolipin (15-methyl-hexadecanoyl, iso-C17) + Glycerol | cytosol | 2.7.8.- | - | -
Phosphatidylserine syntase (n-C18:0) | CDP-1,2-dioctadecanoylglycerol + L-serine => CMP + H+ + phosphatidylserine (dioctadecanoyl, n-C18:0) | cytosol | 2.7.8.8 | - | -
Phosphatidylserine decarboxylase (n-C18:0) | H+ + phosphatidylserine (dioctadecanoyl, n-C18:0) => CO2 + phosphatidylethanolamine (dioctadecanoyl, n-C18:0) | cytosol | 4.1.1.65 | - | -
isoheptadecanoyl-1-acylglycerol-3-phosphate O-acyltransferase | 1-isoheptadecanoyl-sn-glycerol 3-phosphate (15-methyl-hexadecanoyl, iso-C17) + fa11coa, Iso-C17:0 CoA Isoheptadecanoyl-CoA => CoA + 1,2-diisoheptadecanoyl-sn-glycerol 3-phosphate (15-methyl-hexadecanoyl, iso-C17) | cytosol | 2.3.1.51 | ERR2221141.contigs.RAST.CDS.1659 or ERR2221141.contigs.RAST.CDS.388 | -
isoheptadecanoyl-phosphatidate cytidylyltransferase | CTP + H+ + 1,2-diisoheptadecanoyl-sn-glycerol 3-phosphate (15-methyl-hexadecanoyl, iso-C17) => CDP-1,2-diisoheptadecanoylglycerol (15-methyl-hexadecanoyl, iso-C17) + Diphosphate | cytosol | 2.7.7.41 | ERR2221141.contigs.RAST.CDS.125 | -
isoheptadecanoyl-CDPdiacylglycerolsn-glycerol-3-phosphate 3-phosphatidyltransferase | CDP-1,2-diisoheptadecanoylglycerol (15-methyl-hexadecanoyl, iso-C17) + Glycerol 3-phosphate => CMP + H+ + Phosphatidylglycerophosphate (15-methyl-hexadecanoyl, iso-C17) | cytosol | 2.7.8.5 | ERR2221141.contigs.RAST.CDS.373 or ERR2221141.contigs.RAST.CDS.1048 | -
isoheptadecanoyl-Phosphatidylglycerophosphate phosphohydrolase | H2O + Phosphatidylglycerophosphate (15-methyl-hexadecanoyl, iso-C17) => Phosphatidylglycerol (15-methyl-hexadecanoyl, iso-C17) + phosphate | cytosol | 3.1.3.27 | - | -
isoheptadecanoyl-CDPdiacylglycerol-serine O-phosphatidyltransferase | CDP-1,2-diisoheptadecanoylglycerol (15-methyl-hexadecanoyl, iso-C17) + L-serine => CMP + H+ + Phosphatidylserine (15-methyl-hexadecanoyl, iso-C17) | cytosol | 2.7.8.8 | - | -
isoheptadecanoyl-phosphatidylserine decarboxylase | H+ + Phosphatidylserine (15-methyl-hexadecanoyl, iso-C17) => CO2 + Phosphatidylethanolamine (15-methyl-hexadecanoyl, iso-C17) | cytosol | 4.1.1.65 | - | -
isoheptadecanoyl-glycerol-3-phosphate O-acyltransferase | Glycerol 3-phosphate + fa11coa, Iso-C17:0 CoA Isoheptadecanoyl-CoA => 1-isoheptadecanoyl-sn-glycerol 3-phosphate (15-methyl-hexadecanoyl, iso-C17) + CoA | cytosol | 2.3.1.15 | - | -
anteisoheptadecanoyl-1-acylglycerol-3-phosphate O-acyltransferase | 1-anteisoheptadecanoyl-sn-glycerol 3-phosphate (14-methyl-hexadecanoyl, anteiso-C17) + fa12coa,Anteiso-C17:0 CoA Anteisoheptadecanoyl-CoA => CoA + 1,2-dianteisoheptadecanoyl-sn-glycerol 3-phosphate (14-methyl-hexadecanoyl, anteiso-C17) | cytosol | 2.3.1.51 | ERR2221141.contigs.RAST.CDS.1659 or ERR2221141.contigs.RAST.CDS.388 | -
anteisoheptadecanoyl-phosphatidate cytidylyltransferase | CTP + H+ + 1,2-dianteisoheptadecanoyl-sn-glycerol 3-phosphate (14-methyl-hexadecanoyl, anteiso-C17) => CDP-1,2-dianteisoheptadecanoylglycerol (14-methyl-hexadecanoyl, anteiso-C17) + Diphosphate | cytosol | 2.7.7.41 | ERR2221141.contigs.RAST.CDS.125 | -
anteisoheptadecanoyl-CDPdiacylglycerolsn-glycerol-3-phosphate 3-phosphatidyltransferase | CDP-1,2-dianteisoheptadecanoylglycerol (14-methyl-hexadecanoyl, anteiso-C17) + Glycerol 3-phosphate => CMP + H+ + Phosphatidylglycerophosphate (14-methyl-hexadecanoyl, anteiso-C17) | cytosol | 2.7.8.5 | ERR2221141.contigs.RAST.CDS.373 or ERR2221141.contigs.RAST.CDS.1048 | -
anteisoheptadecanoyl-Phosphatidylglycerophosphate phosphohydrolase | H2O + Phosphatidylglycerophosphate (14-methyl-hexadecanoyl, anteiso-C17) => Phosphatidylglycerol (14-methyl-hexadecanoyl, anteiso-C17) + phosphate | cytosol | 3.1.3.27 | - | -
anteisoheptadecanoyl-CDPdiacylglycerol-serine O-phosphatidyltransferase | CDP-1,2-dianteisoheptadecanoylglycerol (14-methyl-hexadecanoyl, anteiso-C17) + L-serine => CMP + H+ + Phosphatidylserine (14-methyl-hexadecanoyl, anteiso-C17) | cytosol | 2.7.8.8 | - | -
anteisoheptadecanoyl-phosphatidylserine decarboxylase | H+ + Phosphatidylserine (14-methyl-hexadecanoyl, anteiso-C17) => CO2 + Phosphatidylethanolamine (14-methyl-hexadecanoyl, anteiso-C17) | cytosol | 4.1.1.65 | - | -
anteisoheptadecanoyl-glycerol-3-phosphate O-acyltransferase | fa12coa,Anteiso-C17:0 CoA Anteisoheptadecanoyl-CoA + Glycerol 3-phosphate => 1-anteisoheptadecanoyl-sn-glycerol 3-phosphate (14-methyl-hexadecanoyl, anteiso-C17) + CoA | cytosol | 2.3.1.15 | - | -
CDP-diacylglycerol synthetase (n-C12:0) | CTP + H+ + 1,2-didodecanoyl-sn-glycerol 3-phosphate => CDP-1,2-didodecanoylglycerol + Diphosphate | cytosol | 2.7.7.41 | ERR2221141.contigs.RAST.CDS.125 | -
Phosphatidylglycerol synthase (n-C12:0) | CDP-1,2-didodecanoylglycerol + Glycerol 3-phosphate => CMP + H+ + Phosphatidylglycerophosphate (didodecanoyl, n-C12:0) | cytosol | 2.7.8.5 | ERR2221141.contigs.RAST.CDS.1048 or ERR2221141.contigs.RAST.CDS.373 | -
1-tetradecanoyl-sn-glycerol 3-phosphate O-acyltransferase (n-C14:0) | 1-tetradecanoyl-sn-glycerol 3-phosphate + Myristoyl-ACP (n-C14:0ACP) => acyl carrier protein + 1,2-ditetradecanoyl-sn-glycerol 3-phosphate | cytosol | 2.3.1.51 | ERR2221141.contigs.RAST.CDS.1659 or ERR2221141.contigs.RAST.CDS.388 | -
1-tetradec-7-enoyl-sn-glycerol 3-phosphate O-acyltransferase (n-C14:1) | 1-tetradec-7-enoyl-sn-glycerol 3-phosphate + cis-tetradec-7-enoyl-[acyl-carrier protein] (n-C14:1) => acyl carrier protein + 1,2-ditetradec-7-enoyl-sn-glycerol 3-phosphate | cytosol | 2.3.1.51 | ERR2221141.contigs.RAST.CDS.1659 or ERR2221141.contigs.RAST.CDS.388 | -
CDP-diacylglycerol synthetase (n-C14:1) | CTP + H+ + 1,2-ditetradec-7-enoyl-sn-glycerol 3-phosphate => CDP-1,2-ditetradec-7-enoylglycerol + Diphosphate | cytosol | 2.7.7.41 | ERR2221141.contigs.RAST.CDS.125 | -
Phosphatidylglycerol synthase (n-C14:1) | CDP-1,2-ditetradec-7-enoylglycerol + Glycerol 3-phosphate => CMP + H+ + Phosphatidylglycerophosphate (ditetradec-7-enoyl, n-C14:1) | cytosol | 2.7.8.5 | ERR2221141.contigs.RAST.CDS.373 or ERR2221141.contigs.RAST.CDS.1048 | -
1-hexadecanoyl-sn-glycerol 3-phosphate O-acyltransferase (n-C16:0) | 1-hexadecanoyl-sn-glycerol 3-phosphate + Palmitoyl-ACP (n-C16:0ACP) => acyl carrier protein + 1,2-dihexadecanoyl-sn-glycerol 3-phosphate | cytosol | 2.3.1.51 | ERR2221141.contigs.RAST.CDS.1659 or ERR2221141.contigs.RAST.CDS.388 | -
1-hexadec-7-enoyl-sn-glycerol 3-phosphate O-acyltransferase (n-C16:1) | 1-hexadec-9-enoyl-sn-glycerol 3-phosphate + cis-hexadec-9-enoyl-[acyl-carrier protein] (n-C16:1) => acyl carrier protein + 1,2-dihexadec-9-enoyl-sn-glycerol 3-phosphate | cytosol | 2.3.1.51 | ERR2221141.contigs.RAST.CDS.1659 or ERR2221141.contigs.RAST.CDS.388 | -
CDP-diacylglycerol synthetase (n-C16:1) | CTP + H+ + 1,2-dihexadec-9-enoyl-sn-glycerol 3-phosphate => CDP-1,2-dihexadec-9-enoylglycerol + Diphosphate | cytosol | 2.7.7.41 | ERR2221141.contigs.RAST.CDS.125 | -
Phosphatidylglycerol synthase (n-C16:1) | CDP-1,2-dihexadec-9-enoylglycerol + Glycerol 3-phosphate => CMP + H+ + Phosphatidylglycerophosphate (dihexadec-9-enoyl, n-C16:1) | cytosol | 2.7.8.5 | ERR2221141.contigs.RAST.CDS.1048 or ERR2221141.contigs.RAST.CDS.373 | -
1-octadec-7-enoyl-sn-glycerol 3-phosphate O-acyltransferase (n-C18:1) | 1-octadec-11-enoyl-sn-glycerol 3-phosphate + cis-octadec-11-enoyl-[acyl-carrier protein] (n-C18:1) => acyl carrier protein + 1,2-dioctadec-11-enoyl-sn-glycerol 3-phosphate | cytosol | 2.3.1.51 | ERR2221141.contigs.RAST.CDS.1659 or ERR2221141.contigs.RAST.CDS.388 | -
CDP-diacylglycerol synthetase (n-C18:1) | CTP + H+ + 1,2-dioctadec-11-enoyl-sn-glycerol 3-phosphate => CDP-1,2-dioctadec-11-enoylglycerol + Diphosphate | cytosol | 2.7.7.41 | ERR2221141.contigs.RAST.CDS.125 | -
Phosphatidylglycerol synthase (n-C18:1) | CDP-1,2-dioctadec-11-enoylglycerol + Glycerol 3-phosphate => CMP + H+ + Phosphatidylglycerophosphate (dioctadec-11-enoyl, n-C18:1) | cytosol | 2.7.8.5 | ERR2221141.contigs.RAST.CDS.1048 or ERR2221141.contigs.RAST.CDS.373 | -
Glycerophosphodiester Phosphodiesterase (Glycerophosphocholine) | sn-Glycero-3-phosphocholine + H2O => Choline + Glycerol 3-phosphate + H+ | cytosol | 3.1.4.2, 3.1.4.46 | ERR2221141.contigs.RAST.CDS.83 | -
glycerol-3-phosphate acyltransferase (C18:0) | Glycerol 3-phosphate + Octadecanoyl-ACP (n-C18:0ACP) => 1-octadecanoyl-sn-glycerol 3-phosphate + acyl carrier protein | cytosol | 2.3.1.15 | - | -
1-octadecanoyl-sn-glycerol 3-phosphate O-acyltransferase (n-C18:0) | 1-octadecanoyl-sn-glycerol 3-phosphate + Octadecanoyl-ACP (n-C18:0ACP) => acyl carrier protein + 1,2-dioctadecanoyl-sn-glycerol 3-phosphate | cytosol | 2.3.1.51 | ERR2221141.contigs.RAST.CDS.1659 or ERR2221141.contigs.RAST.CDS.388 | -
Lysophospholipase L1 (2-acylglycerophosphotidate, n-C18:0) | 1-octadecanoyl-sn-glycerol 3-phosphate + H2O => Glycerol 3-phosphate + H+ + octadecanoate (n-C18:0) | cytosol | 3.1.1.5 | ERR2221141.contigs.RAST.CDS.1428 | -
glycerol-3-phosphate cytidylyltransferase | CTP + Glycerol 3-phosphate + H+ => CDPglycerol + Diphosphate | cytosol | 2.7.7.39 | - | -
Glycerol-3-Phosphate Dehydrogenase (NAD) | Glycerol 3-phosphate + NAD+ <=> Dihydroxyacetone phosphate + H+ + NADH | cytosol | 1.1.1.94 | ERR2221141.contigs.RAST.CDS.1660 | -
glycerol-3-phosphate dehydrogenase (NADP) | Glycerol 3-phosphate + NADP+ => Dihydroxyacetone phosphate + H+ + NADPH | cytosol | 1.1.1.94 | ERR2221141.contigs.RAST.CDS.1660 | -
Lysophospholipase L1 (2-acylglycerophosphotidate, n-C12:0) | 1-acyl-sn-glycerol 3-phosphate(2-) + H2O => laurate + Glycerol 3-phosphate + H+ | cytosol | 3.1.1.5 | ERR2221141.contigs.RAST.CDS.1428 | -
Lysophospholipase L1 (2-acylglycerophosphotidate, n-C14:0) | 1-tetradecanoyl-sn-glycerol 3-phosphate + H2O => Glycerol 3-phosphate + H+ + tetradecanoate (n-C14:0) | cytosol | 3.1.1.5 | ERR2221141.contigs.RAST.CDS.1428 | -
Lysophospholipase L1 (2-acylglycerophosphotidate, n-C14:1) | 1-tetradec-7-enoyl-sn-glycerol 3-phosphate + H2O => Glycerol 3-phosphate + H+ + tetradecenoate (n-C14:1) | cytosol | 3.1.1.5 | ERR2221141.contigs.RAST.CDS.1428 | -
Lysophospholipase L1 (2-acylglycerophosphotidate, n-C16:0) | 1-hexadecanoyl-sn-glycerol 3-phosphate + H2O => Glycerol 3-phosphate + H+ + Hexadecanoate (n-C16:0) | cytosol | 3.1.1.5 | ERR2221141.contigs.RAST.CDS.1428 | -
Lysophospholipase L1 (2-acylglycerophosphotidate, n-C16:1) | 1-hexadec-9-enoyl-sn-glycerol 3-phosphate + H2O => Glycerol 3-phosphate + H+ + Hexadecenoate (n-C16:1) | cytosol | 3.1.1.5 | ERR2221141.contigs.RAST.CDS.1428 | -
Lysophospholipase L1 (2-acylglycerophosphotidate, n-C18:1) | 1-octadec-11-enoyl-sn-glycerol 3-phosphate + H2O => Glycerol 3-phosphate + H+ + octadecenoate (n-C18:1) | cytosol | 3.1.1.5 | ERR2221141.contigs.RAST.CDS.1428 | -
Lysophospholipase L1 (2-acylglycerophosphoethanolamine, n-C12:0) | 1-Acyl-sn-glycero-3-phosphoethanolamine (n-C12:0) + H2O => laurate + sn-Glycero-3-phosphoethanolamine + H+ | cytosol | 3.1.1.5 | ERR2221141.contigs.RAST.CDS.1428 | -
Glycerophosphodiester phosphodiesterase (Glycerophosphoethanolamine) | sn-Glycero-3-phosphoethanolamine + H2O => Ethanolamine + Glycerol 3-phosphate + H+ | cytosol | 3.1.4.46 | ERR2221141.contigs.RAST.CDS.83 | -
Lysophospholipase L1 (2-acylglycerophosphoethanolamine, n-C14:0) | 1-Acyl-sn-glycero-3-phosphoethanolamine (n-C14:0) + H2O => sn-Glycero-3-phosphoethanolamine + H+ + tetradecanoate (n-C14:0) | cytosol | 3.1.1.5 | ERR2221141.contigs.RAST.CDS.1428 | -
Lysophospholipase L1 (2-acylglycerophosphoethanolamine, n-C14:1) | 1-Acyl-sn-glycero-3-phosphoethanolamine (n-C14:1) + H2O => sn-Glycero-3-phosphoethanolamine + H+ + tetradecenoate (n-C14:1) | cytosol | 3.1.1.5 | ERR2221141.contigs.RAST.CDS.1428 | -
Lysophospholipase L1 (2-acylglycerophosphoethanolamine, n-C16:0) | 1-Acyl-sn-glycero-3-phosphoethanolamine (n-C16:0) + H2O => sn-Glycero-3-phosphoethanolamine + H+ + Hexadecanoate (n-C16:0) | cytosol | 3.1.1.5 | ERR2221141.contigs.RAST.CDS.1428 | -
Lysophospholipase L1 (2-acylglycerophosphoethanolamine, n-C16:1) | 1-Acyl-sn-glycero-3-phosphoethanolamine (n-C16:1) + H2O => sn-Glycero-3-phosphoethanolamine + H+ + Hexadecenoate (n-C16:1) | cytosol | 3.1.1.5 | ERR2221141.contigs.RAST.CDS.1428 | -
Lysophospholipase L1 (2-acylglycerophosphoethanolamine, n-C18:0) | 1-Acyl-sn-glycero-3-phosphoethanolamine (n-C18:0) + H2O => sn-Glycero-3-phosphoethanolamine + H+ + octadecanoate (n-C18:0) | cytosol | 3.1.1.5 | ERR2221141.contigs.RAST.CDS.1428 | -
Lysophospholipase L1 (2-acylglycerophosphoethanolamine, n-C18:1) | 1-Acyl-sn-glycero-3-phosphoethanolamine (n-C18:1) + H2O => sn-Glycero-3-phosphoethanolamine + H+ + octadecenoate (n-C18:1) | cytosol | 3.1.1.5 | ERR2221141.contigs.RAST.CDS.1428 | -
Lysophospholipase L1 (2-acylglycerophosphoglycerol, n-C12:0) | 1-Acyl-sn-glycero-3-phosphoglycerol (n-C12:0) + H2O => laurate + Glycerophosphoglycerol + H+ | cytosol | 3.1.1.5 | ERR2221141.contigs.RAST.CDS.1428 | -
Glycerophosphodiester phosphodiesterase (Glycerophosphoglycerol) | Glycerophosphoglycerol + H2O => Glycerol 3-phosphate + Glycerol + H+ | cytosol | 3.1.4.46 | ERR2221141.contigs.RAST.CDS.83 | -
Lysophospholipase L1 (2-acylglycerophosphoglycerol, n-C14:0) | 1-Acyl-sn-glycero-3-phosphoglycerol (n-C14:0) + H2O => Glycerophosphoglycerol + H+ + tetradecanoate (n-C14:0) | cytosol | 3.1.1.5 | ERR2221141.contigs.RAST.CDS.1428 | -
Lysophospholipase L1 (2-acylglycerophosphoglycerol, n-C14:1) | 1-Acyl-sn-glycero-3-phosphoglycerol (n-C14:1) + H2O => Glycerophosphoglycerol + H+ + tetradecenoate (n-C14:1) | cytosol | 3.1.1.5 | ERR2221141.contigs.RAST.CDS.1428 | -
Lysophospholipase L1 (2-acylglycerophosphoglycerol, n-C16:0) | 1-Acyl-sn-glycero-3-phosphoglycerol (n-C16:0) + H2O => Glycerophosphoglycerol + H+ + Hexadecanoate (n-C16:0) | cytosol | 3.1.1.5 | ERR2221141.contigs.RAST.CDS.1428 | -
Lysophospholipase L1 (2-acylglycerophosphoglycerol, n-C16:1) | 1-Acyl-sn-glycero-3-phosphoglycerol (n-C16:1) + H2O => Glycerophosphoglycerol + H+ + Hexadecenoate (n-C16:1) | cytosol | 3.1.1.5 | ERR2221141.contigs.RAST.CDS.1428 | -
Lysophospholipase L1 (2-acylglycerophosphoglycerol, n-C18:0) | 1-Acyl-sn-glycero-3-phosphoglycerol (n-C18:0) + H2O => Glycerophosphoglycerol + H+ + octadecanoate (n-C18:0) | cytosol | 3.1.1.5 | ERR2221141.contigs.RAST.CDS.1428 | -
Lysophospholipase L1 (2-acylglycerophosphoglycerol, n-C18:1) | 1-Acyl-sn-glycero-3-phosphoglycerol (n-C18:1) + H2O => Glycerophosphoglycerol + H+ + octadecenoate (n-C18:1) | cytosol | 3.1.1.5 | ERR2221141.contigs.RAST.CDS.1428 | -
Lysophospholipase L2 (2-acylglycerophosphotidate, n-C12:0) | 2-dodecanoyl-sn-glycerol 3-phosphate + H2O => laurate + Glycerol 3-phosphate + 2 H+ | cytosol | 3.1.1.5 | ERR2221141.contigs.RAST.CDS.1428 | -
Lysophospholipase L2 (2-acylglycerophosphotidate, n-C14:0) | 2-tetradecanoyl-sn-glycerol 3-phosphate + H2O => Glycerol 3-phosphate + 2 H+ + tetradecanoate (n-C14:0) | cytosol | 3.1.1.5 | ERR2221141.contigs.RAST.CDS.1428 | -
Lysophospholipase L2 (2-acylglycerophosphotidate, n-C14:1) | 2-tetradec-7-enoyl-sn-glycerol 3-phosphate + H2O => Glycerol 3-phosphate + 2 H+ + tetradecenoate (n-C14:1) | cytosol | 3.1.1.5 | ERR2221141.contigs.RAST.CDS.1428 | -
Lysophospholipase L2 (2-acylglycerophosphotidate, n-C16:0) | 2-hexadecanoyl-sn-glycerol 3-phosphate + H2O => Glycerol 3-phosphate + 2 H+ + Hexadecanoate (n-C16:0) | cytosol | 3.1.1.5 | ERR2221141.contigs.RAST.CDS.1428 | -
Lysophospholipase L2 (2-acylglycerophosphotidate, n-C16:1) | 2-hexadec-9-enoyl-sn-glycerol 3-phosphate + H2O => Glycerol 3-phosphate + 2 H+ + Hexadecenoate (n-C16:1) | cytosol | 3.1.1.5 | ERR2221141.contigs.RAST.CDS.1428 | -
Lysophospholipase L2 (2-acylglycerophosphotidate, n-C18:0) | 2-octadecanoyl-sn-glycerol 3-phosphate + H2O => Glycerol 3-phosphate + 2 H+ + octadecanoate (n-C18:0) | cytosol | 3.1.1.5 | ERR2221141.contigs.RAST.CDS.1428 | -
Lysophospholipase L2 (2-acylglycerophosphotidate, n-C18:1) | 2-octadec-11-enoyl-sn-glycerol 3-phosphate + H2O => Glycerol 3-phosphate + 2 H+ + octadecenoate (n-C18:1) | cytosol | 3.1.1.5 | ERR2221141.contigs.RAST.CDS.1428 | -
Lysophospholipase L2 (2-acylglycerophosphoethanolamine, n-C12:0) | 2-Acyl-sn-glycero-3-phosphoethanolamine (n-C12:0) + H2O => laurate + sn-Glycero-3-phosphoethanolamine + H+ | cytosol | 3.1.1.5 | ERR2221141.contigs.RAST.CDS.1428 | -
Lysophospholipase L2 (2-acylglycerophosphoethanolamine, n-C14:0) | 2-Acyl-sn-glycero-3-phosphoethanolamine (n-C14:0) + H2O => sn-Glycero-3-phosphoethanolamine + H+ + tetradecanoate (n-C14:0) | cytosol | 3.1.1.5 | ERR2221141.contigs.RAST.CDS.1428 | -
Lysophospholipase L2 (2-acylglycerophosphoethanolamine, n-C14:1) | 2-Acyl-sn-glycero-3-phosphoethanolamine (n-C14:1) + H2O => sn-Glycero-3-phosphoethanolamine + H+ + tetradecenoate (n-C14:1) | cytosol | 3.1.1.5 | ERR2221141.contigs.RAST.CDS.1428 | -
Lysophospholipase L2 (2-acylglycerophosphoethanolamine, n-C16:0) | 2-Acyl-sn-glycero-3-phosphoethanolamine (n-C16:0) + H2O => sn-Glycero-3-phosphoethanolamine + H+ + Hexadecanoate (n-C16:0) | cytosol | 3.1.1.5 | ERR2221141.contigs.RAST.CDS.1428 | -
Lysophospholipase L2 (2-acylglycerophosphoethanolamine, n-C16:1) | 2-Acyl-sn-glycero-3-phosphoethanolamine (n-C16:1) + H2O => sn-Glycero-3-phosphoethanolamine + H+ + Hexadecenoate (n-C16:1) | cytosol | 3.1.1.5 | ERR2221141.contigs.RAST.CDS.1428 | -
Lysophospholipase L2 (2-acylglycerophosphoethanolamine, n-C18:0) | 2-Acyl-sn-glycero-3-phosphoethanolamine (n-C18:0) + H2O => sn-Glycero-3-phosphoethanolamine + H+ + octadecanoate (n-C18:0) | cytosol | 3.1.1.5 | ERR2221141.contigs.RAST.CDS.1428 | -
Lysophospholipase L2 (2-acylglycerophosphoethanolamine, n-C18:1) | 2-Acyl-sn-glycero-3-phosphoethanolamine (n-C18:1) + H2O => sn-Glycero-3-phosphoethanolamine + H+ + octadecenoate (n-C18:1) | cytosol | 3.1.1.5 | ERR2221141.contigs.RAST.CDS.1428 | -
Lysophospholipase L2 (2-acylglycerophosphoglycerol, n-C12:0) | 2-Acyl-sn-glycero-3-phosphoglycerol (n-C12:0) + H2O => laurate + Glycerophosphoglycerol + H+ | cytosol | 3.1.1.5 | ERR2221141.contigs.RAST.CDS.1428 | -
Lysophospholipase L2 (2-acylglycerophosphoglycerol, n-C14:0) | 2-Acyl-sn-glycero-3-phosphoglycerol (n-C14:0) + H2O => Glycerophosphoglycerol + H+ + tetradecanoate (n-C14:0) | cytosol | 3.1.1.5 | ERR2221141.contigs.RAST.CDS.1428 | -
Lysophospholipase L2 (2-acylglycerophosphoglycerol, n-C14:1) | 2-Acyl-sn-glycero-3-phosphoglycerol (n-C14:1) + H2O => Glycerophosphoglycerol + H+ + tetradecenoate (n-C14:1) | cytosol | 3.1.1.5 | ERR2221141.contigs.RAST.CDS.1428 | -
Lysophospholipase L2 (2-acylglycerophosphoglycerol, n-C16:0) | 2-Acyl-sn-glycero-3-phosphoglycerol (n-C16:0) + H2O => Glycerophosphoglycerol + H+ + Hexadecanoate (n-C16:0) | cytosol | 3.1.1.5 | ERR2221141.contigs.RAST.CDS.1428 | -
Lysophospholipase L2 (2-acylglycerophosphoglycerol, n-C16:1) | 2-Acyl-sn-glycero-3-phosphoglycerol (n-C16:1) + H2O => Glycerophosphoglycerol + H+ + Hexadecenoate (n-C16:1) | cytosol | 3.1.1.5 | ERR2221141.contigs.RAST.CDS.1428 | -
Lysophospholipase L2 (2-acylglycerophosphoglycerol, n-C18:0) | 2-Acyl-sn-glycero-3-phosphoglycerol (n-C18:0) + H2O => Glycerophosphoglycerol + H+ + octadecanoate (n-C18:0) | cytosol | 3.1.1.5 | ERR2221141.contigs.RAST.CDS.1428 | -
Lysophospholipase L2 (2-acylglycerophosphoglycerol, n-C18:1) | 2-Acyl-sn-glycero-3-phosphoglycerol (n-C18:1) + H2O => Glycerophosphoglycerol + H+ + octadecenoate (n-C18:1) | cytosol | 3.1.1.5 | ERR2221141.contigs.RAST.CDS.1428 | -

Genes: ERR2221141.contigs.RAST.CDS.1659, ERR2221141.contigs.RAST.CDS.388, ERR2221141.contigs.RAST.CDS.125, ERR2221141.contigs.RAST.CDS.1660, ERR2221141.contigs.RAST.CDS.83, ERR2221141.contigs.RAST.CDS.1428, ERR2221141.contigs.RAST.CDS.1048, ERR2221141.contigs.RAST.CDS.373

Subsystem: Glycerophospholipid metabolism